AGORA2 Coprococcus eutactus ERR2221154: Glycerophospholipid metabolism (part 1 of 2)
Organism: Coprococcus eutactus ERR2221154
166 reactions and 19 genes.

1. 14-methyl-hexa-decanoyl-ACP[acyl-carrier-protein] transferase (AIHPDCOATA), EC 2.3.1.180
   14-methyl-hexa-decanoyl-ACP + CoA <-> acyl carrier protein + fa12coa,Anteiso-C17:0 CoA Anteisoheptadecanoyl-CoA  (cytosol)
   Genes: ERR2221154.contigs.RAST.CDS.1926
   MetaNetX MNXR53361

2. 2-methylbutanoyl-CoA[acyl-carrier-protein] transferase (2MBCOATA), EC 2.3.1.180
   2-methylbutanoyl-CoA(4-) + acyl carrier protein <-> 2-methylbutanoyl-ACP,2-methylbutyryl-ACP + CoA  (cytosol)
   Genes: ERR2221154.contigs.RAST.CDS.1926
   MetaNetX MNXR53357

3. 12-methyl-tetra-decanoyl-ACP[acyl-carrier-protein] transferase (AIPDCOATA), EC 2.3.1.180
   12-methyl-tetra-decanoyl-ACP + CoA <-> acyl carrier protein + fa4coa,Anteiso-C15:0 CoA Anteisopentadecanoyl-CoA  (cytosol)
   Genes: ERR2221154.contigs.RAST.CDS.1926
   MetaNetX MNXR53360

4. 2-methylpropionyl-CoA[acyl-carrier-protein] transferase (IBCOATA), EC 2.3.1.180
   acyl carrier protein + isobutyryl-CoA(4-) <-> 2-methylpropionyl-ACP,isobutyryl-ACP + CoA  (cytosol)
   Genes: ERR2221154.contigs.RAST.CDS.1926
   MetaNetX MNXR53359

5. 14-methyl-pentadecanoyl-ACP[acyl-carrier-protein] transferase (IHDCOATA), EC 2.3.1.180
   14-methyl-pentadecanoyl-ACP + CoA <-> acyl carrier protein + fa6coa,Iso-C16:0 CoA Isohexadecanoyl-CoA  (cytosol)
   Genes: ERR2221154.contigs.RAST.CDS.1926
   MetaNetX MNXR53365

6. 15-methyl-hexa-decanoyl-ACP[acyl-carrier-protein] transferase (IHPDCOATA), EC 2.3.1.180
   15-methyl-hexa-decanoyl-ACP + CoA <-> acyl carrier protein + fa11coa, Iso-C17:0 CoA Isoheptadecanoyl-CoA  (cytosol)
   Genes: ERR2221154.contigs.RAST.CDS.1926
   MetaNetX MNXR53363

7. 13-methyl-tetra-decanoyl-ACP[acyl-carrier-protein] transferase (IPDCOATA), EC 2.3.1.180
   13-methyl-tetra-decanoyl-ACP + CoA <-> acyl carrier protein + fa3coa,Iso-C15:0 CoA Isopentadecanoyl-CoA  (cytosol)
   Genes: ERR2221154.contigs.RAST.CDS.1926
   MetaNetX MNXR53362

8. 12-methyl-tridecanoyl-ACP[acyl-carrier-protein] transferase (ITDCOATA), EC 2.3.1.180
   12-methyl-tridecanoyl-ACP + CoA <-> acyl carrier protein + fa1coa,Iso-C14:0 CoA Isotetradecanoyl-CoA  (cytosol)
   Genes: ERR2221154.contigs.RAST.CDS.1926
   MetaNetX MNXR53364

9. 3-methylbutanoyl-CoA[acyl-carrier-protein] transferase (IVCOATA), EC 2.3.1.180
   acyl carrier protein + Isovaleryl-CoA <-> 3-methylbutanoyl-ACP,isovaleryl-ACP + CoA  (cytosol)
   Genes: ERR2221154.contigs.RAST.CDS.1926
   MetaNetX MNXR53358

10. hexadecanoyl-ACP[acyl-carrier-protein] transferase (PMTCOATA), EC 2.3.1.180
   CoA + Palmitoyl-ACP (n-C16:0ACP) <-> acyl carrier protein + Palmitoyl-CoA (n-C16:0CoA)  (cytosol)
   Genes: ERR2221154.contigs.RAST.CDS.1926
   MetaNetX MNXR78083

11. stearyl-ACP[acyl-carrier-protein] transferase (STCOATA), EC 2.3.1.180
   CoA + Octadecanoyl-ACP (n-C18:0ACP) <-> acyl carrier protein + Stearoyl-CoA (n-C18:0CoA)  (cytosol)
   Genes: ERR2221154.contigs.RAST.CDS.1926
   MetaNetX MNXR53368

12. tetradecanoyl-ACP[acyl-carrier-protein] transferase (TDCOATA), EC 2.3.1.180
   CoA + Myristoyl-ACP (n-C14:0ACP) <-> acyl carrier protein + Tetradecanoyl-CoA (n-C14:0CoA)  (cytosol)
   Genes: ERR2221154.contigs.RAST.CDS.1926
   MetaNetX MNXR53366

13. myristoyl-1-acylglycerol-3-phosphate O-acyltransferase (ACOAAGPAT140), EC 2.3.1.51
   1-tetradecanoyl-sn-glycerol 3-phosphate + Tetradecanoyl-CoA (n-C14:0CoA) -> CoA + 1,2-ditetradecanoyl-sn-glycerol 3-phosphate  (cytosol)
   Genes: ERR2221154.contigs.RAST.CDS.1941 or ERR2221154.contigs.RAST.CDS.735 or ERR2221154.contigs.RAST.CDS.860
   MetaNetX MNXR94333

14. CDP-diacylglycerol synthetase (n-C14:0) (DASYN140), EC 2.7.7.41
   CTP + H+ + 1,2-ditetradecanoyl-sn-glycerol 3-phosphate -> CDP-1,2-ditetradecanoylglycerol + Diphosphate  (cytosol)
   Genes: ERR2221154.contigs.RAST.CDS.2243
   MetaNetX MNXR82152

15. Phosphatidylglycerol synthase (n-C14:0) (PGSA140), EC 2.7.8.5
   CDP-1,2-ditetradecanoylglycerol + Glycerol 3-phosphate -> CMP + H+ + Phosphatidylglycerophosphate (ditetradecanoyl, n-C14:0)  (cytosol)
   Genes: ERR2221154.contigs.RAST.CDS.2338 or ERR2221154.contigs.RAST.CDS.675
   MetaNetX MNXR69693

16. phosphatidylglycerol phosphate phosphatase (n-C14:0) (PGPP140), EC 3.1.3.27
   H2O + Phosphatidylglycerophosphate (ditetradecanoyl, n-C14:0) -> Phosphatidylglycerol (ditetradecanoyl, n-C14:0) + phosphate  (cytosol)
   Genes: ERR2221154.contigs.RAST.CDS.336
   MetaNetX MNXR94243

17. myristoyl-cardiolipin synthase (CLPNS140), EC 2.7.8.-
   2 Phosphatidylglycerol (ditetradecanoyl, n-C14:0) <-> cardiolipin (tetratetradecanoyl, n-C14:0) + Glycerol  (cytosol)
   Genes: ERR2221154.contigs.RAST.CDS.918
   MetaNetX MNXR94338

18. palmitoyl-cardiolipin synthase (CLPNS160), EC 2.7.8.-
   2 Phosphatidylglycerol (dihexadecanoyl, n-C16:0) <-> cardiolipin (tetrahexadecanoyl, n-C16:0) + Glycerol  (cytosol)
   Genes: ERR2221154.contigs.RAST.CDS.918
   MetaNetX MNXR80553

19. stearoyl-cardiolipin synthase (CLPNS180), EC 2.7.8.-
   2 Phosphatidylglycerol (dioctadecanoyl, n-C18:0) <-> cardiolipin (tetraoctadecanoyl, n-C18:0) + Glycerol  (cytosol)
   Genes: ERR2221154.contigs.RAST.CDS.918
   MetaNetX MNXR80555

20. anteisopentadecanoyl-cardiolipin synthase (CLPNSAI15), EC 2.7.8.-
   2 Phosphatidylglycerol (12-methyl-tetradecanoyl, anteiso-C15) <-> cardiolipin (12-methyl-tetradecanoyl, anteiso-C15) + Glycerol  (cytosol)
   Genes: ERR2221154.contigs.RAST.CDS.918
   MetaNetX MNXR80560

21. anteisoheptadecanoyl-cardiolipin synthase (CLPNSAI17), EC 2.7.8.-
   2 Phosphatidylglycerol (14-methyl-hexadecanoyl, anteiso-C17) <-> cardiolipin (14-methyl-hexadecanoyl, anteiso-C17) + Glycerol  (cytosol)
   Genes: ERR2221154.contigs.RAST.CDS.918
   MetaNetX MNXR80557

22. isotetradecanoyl-cardiolipin synthase (CLPNSI14), EC 2.7.8.-
   2 Phosphatidylglycerol (12-methyltridecanoyl, iso-C14) <-> cardiolipin (12-methyl-tridecanoyl, iso-C14) + Glycerol  (cytosol)
   Genes: ERR2221154.contigs.RAST.CDS.918
   MetaNetX MNXR80558

23. isopentadecanoyl-cardiolipin synthase (CLPNSI15), EC 2.7.8.-
   2 Phosphatidylglycerol (13-methyltetradecanoyl, iso-C15) <-> cardiolipin (13-methyl-tetradecanoyl, iso-C15) + Glycerol  (cytosol)
   Genes: ERR2221154.contigs.RAST.CDS.918
   MetaNetX MNXR80559

24. isohexadecanoyl-cardiolipin synthase (CLPNSI16), EC 2.7.8.-
   2 Phosphatidylglycerol (14-methylpentadecanoyl, iso-C16) <-> cardiolipin (14-methyl-pentadecanoyl, iso-C16) + Glycerol  (cytosol)
   Genes: ERR2221154.contigs.RAST.CDS.918
   MetaNetX MNXR80561

25. isoheptadecanoyl-cardiolipin synthase (CLPNSI17), EC 2.7.8.-
   2 Phosphatidylglycerol (15-methyl-hexadecanoyl, iso-C17) <-> cardiolipin (15-methyl-hexadecanoyl, iso-C17) + Glycerol  (cytosol)
   Genes: ERR2221154.contigs.RAST.CDS.918
   MetaNetX MNXR80556

26. Glycerol dehydrogenase (GLYCDx), EC 1.1.1.6
   Glycerol + NAD+ -> glycerone + H+ + NADH  (cytosol)
   Genes: ERR2221154.contigs.RAST.CDS.1245
   MetaNetX MNXR69172

27. Glycerol Kinase (GLYK), EC 2.7.1.30
   ATP + Glycerol -> ADP + Glycerol 3-phosphate + H+  (cytosol)
   Genes: ERR2221154.contigs.RAST.CDS.730
   Rhea 21647; KEGG R00847; MetaNetX MNXR100348

28. glycerol-3-phosphate acyltransferase (C12:0) (G3PAT120), EC 2.3.1.15
   Dodecanoyl-ACP (n-C12:0ACP) + Glycerol 3-phosphate -> 1-acyl-sn-glycerol 3-phosphate(2-) + acyl carrier protein  (cytosol)
   Genes: ERR2221154.contigs.RAST.CDS.2466 and ERR2221154.contigs.RAST.CDS.2505
   MetaNetX MNXR55513

29. 1-tetradecanoyl-sn-glycerol 3-phosphate O-acyltransferase (n-C12:0) (AGPAT120), EC 2.3.1.51
   1-acyl-sn-glycerol 3-phosphate(2-) + Dodecanoyl-ACP (n-C12:0ACP) -> acyl carrier protein + 1,2-didodecanoyl-sn-glycerol 3-phosphate  (cytosol)
   Genes: ERR2221154.contigs.RAST.CDS.735 or ERR2221154.contigs.RAST.CDS.860 or ERR2221154.contigs.RAST.CDS.1941
   MetaNetX MNXR68311

30. CDP-diacylglycerol synthetase (n-C12:0) (DASYN120), EC 2.7.7.41
   CTP + H+ + 1,2-didodecanoyl-sn-glycerol 3-phosphate -> CDP-1,2-didodecanoylglycerol + Diphosphate  (cytosol)
   Genes: ERR2221154.contigs.RAST.CDS.2243
   MetaNetX MNXR68647

31. Phosphatidylglycerol synthase (n-C12:0) (PGSA120), EC 2.7.8.5
   CDP-1,2-didodecanoylglycerol + Glycerol 3-phosphate -> CMP + H+ + Phosphatidylglycerophosphate (didodecanoyl, n-C12:0)  (cytosol)
   Genes: ERR2221154.contigs.RAST.CDS.675 or ERR2221154.contigs.RAST.CDS.2338
   MetaNetX MNXR69692

32. phosphatidylglycerol phosphate phosphatase (n-C14:0) (PGPP120), EC 3.1.3.27
   H2O + Phosphatidylglycerophosphate (didodecanoyl, n-C12:0) -> Phosphatidylglycerol (didodecanoyl, n-C12:0) + phosphate  (cytosol)
   Genes: ERR2221154.contigs.RAST.CDS.336
   MetaNetX MNXR69680

33. Phosphatidylserine syntase (n-C12:0) (PSSA120), EC 2.7.8.8
   CDP-1,2-didodecanoylglycerol + L-serine -> CMP + H+ + phosphatidylserine (didodecanoyl, n-C12:0)  (cytosol)
   Genes: ERR2221154.contigs.RAST.CDS.2361
   MetaNetX MNXR69812

34. Phosphatidylserine decarboxylase (n-C12:0) (PSD120), EC 4.1.1.65
   H+ + phosphatidylserine (didodecanoyl, n-C12:0) -> CO2 + phosphatidylethanolamine (didodecanoyl, n-C12:0)  (cytosol)
   Genes: ERR2221154.contigs.RAST.CDS.2362
   MetaNetX MNXR84034

35. Lysophospholipase L1 (2-acylglycerophosphotidate, n-C12:0) (LPLIPAL1A120), EC 3.1.1.5
   1-acyl-sn-glycerol 3-phosphate(2-) + H2O -> laurate + Glycerol 3-phosphate + H+  (cytosol)
   Genes: ERR2221154.contigs.RAST.CDS.611
   MetaNetX MNXR3269

36. glycerol-3-phosphate acyltransferase (C14:0) (G3PAT140), EC 2.3.1.15
   Glycerol 3-phosphate + Myristoyl-ACP (n-C14:0ACP) -> 1-tetradecanoyl-sn-glycerol 3-phosphate + acyl carrier protein  (cytosol)
   Genes: ERR2221154.contigs.RAST.CDS.2505 and ERR2221154.contigs.RAST.CDS.2466
   MetaNetX MNXR69065

37. 1-tetradecanoyl-sn-glycerol 3-phosphate O-acyltransferase (n-C14:0) (AGPAT140), EC 2.3.1.51
   1-tetradecanoyl-sn-glycerol 3-phosphate + Myristoyl-ACP (n-C14:0ACP) -> acyl carrier protein + 1,2-ditetradecanoyl-sn-glycerol 3-phosphate  (cytosol)
   Genes: ERR2221154.contigs.RAST.CDS.1941 or ERR2221154.contigs.RAST.CDS.735 or ERR2221154.contigs.RAST.CDS.860
   MetaNetX MNXR81582

38. Lysophospholipase L1 (2-acylglycerophosphotidate, n-C14:0) (LPLIPAL1A140), EC 3.1.1.5
   1-tetradecanoyl-sn-glycerol 3-phosphate + H2O -> Glycerol 3-phosphate + H+ + tetradecanoate (n-C14:0)  (cytosol)
   Genes: ERR2221154.contigs.RAST.CDS.611
   MetaNetX MNXR3270

39. glycerol-3-phosphate acyltransferase (C14:1) (G3PAT141), EC 2.3.1.15
   Glycerol 3-phosphate + cis-tetradec-7-enoyl-[acyl-carrier protein] (n-C14:1) -> 1-tetradec-7-enoyl-sn-glycerol 3-phosphate + acyl carrier protein  (cytosol)
   Genes: ERR2221154.contigs.RAST.CDS.2505 and ERR2221154.contigs.RAST.CDS.2466
   MetaNetX MNXR69066

40. 1-tetradec-7-enoyl-sn-glycerol 3-phosphate O-acyltransferase (n-C14:1) (AGPAT141), EC 2.3.1.51
   1-tetradec-7-enoyl-sn-glycerol 3-phosphate + cis-tetradec-7-enoyl-[acyl-carrier protein] (n-C14:1) -> acyl carrier protein + 1,2-ditetradec-7-enoyl-sn-glycerol 3-phosphate  (cytosol)
   Genes: ERR2221154.contigs.RAST.CDS.1941 or ERR2221154.contigs.RAST.CDS.735 or ERR2221154.contigs.RAST.CDS.860
   MetaNetX MNXR68313

41. CDP-diacylglycerol synthetase (n-C14:1) (DASYN141), EC 2.7.7.41
   CTP + H+ + 1,2-ditetradec-7-enoyl-sn-glycerol 3-phosphate -> CDP-1,2-ditetradec-7-enoylglycerol + Diphosphate  (cytosol)
   Genes: ERR2221154.contigs.RAST.CDS.2243
   MetaNetX MNXR68649

42. Phosphatidylglycerol synthase (n-C14:1) (PGSA141), EC 2.7.8.5
   CDP-1,2-ditetradec-7-enoylglycerol + Glycerol 3-phosphate -> CMP + H+ + Phosphatidylglycerophosphate (ditetradec-7-enoyl, n-C14:1)  (cytosol)
   Genes: ERR2221154.contigs.RAST.CDS.2338 or ERR2221154.contigs.RAST.CDS.675
   MetaNetX MNXR69694

43. phosphatidylglycerol phosphate phosphatase (n-C14:1) (PGPP141), EC 3.1.3.27
   H2O + Phosphatidylglycerophosphate (ditetradec-7-enoyl, n-C14:1) -> Phosphatidylglycerol (ditetradec-7-enoyl, n-C14:1) + phosphate  (cytosol)
   Genes: ERR2221154.contigs.RAST.CDS.336
   MetaNetX MNXR94244

44. Phosphatidylserine syntase (n-C14:1) (PSSA141), EC 2.7.8.8
   CDP-1,2-ditetradec-7-enoylglycerol + L-serine -> CMP + H+ + phosphatidylserine (ditetradec-7-enoyl, n-C14:1)  (cytosol)
   Genes: ERR2221154.contigs.RAST.CDS.2361
   MetaNetX MNXR69814

45. Phosphatidylserine decarboxylase (n-C14:1) (PSD141), EC 4.1.1.65
   H+ + phosphatidylserine (ditetradec-7-enoyl, n-C14:1) -> CO2 + phosphatidylethanolamine (ditetradec-7-enoyl, n-C14:1)  (cytosol)
   Genes: ERR2221154.contigs.RAST.CDS.2362
   MetaNetX MNXR94266

46. Lysophospholipase L1 (2-acylglycerophosphotidate, n-C14:1) (LPLIPAL1A141), EC 3.1.1.5
   1-tetradec-7-enoyl-sn-glycerol 3-phosphate + H2O -> Glycerol 3-phosphate + H+ + tetradecenoate (n-C14:1)  (cytosol)
   Genes: ERR2221154.contigs.RAST.CDS.611
   MetaNetX MNXR69333

47. glycerol-3-phosphate acyltransferase (C16:0) (G3PAT160), EC 2.3.1.15
   Glycerol 3-phosphate + Palmitoyl-ACP (n-C16:0ACP) -> 1-hexadecanoyl-sn-glycerol 3-phosphate + acyl carrier protein  (cytosol)
   Genes: ERR2221154.contigs.RAST.CDS.2466 and ERR2221154.contigs.RAST.CDS.2505
   MetaNetX MNXR69067

48. palmitoyl-1-acylglycerol-3-phosphate O-acyltransferase (ACOAAGPAT160), EC 2.3.1.51
   1-hexadecanoyl-sn-glycerol 3-phosphate + Palmitoyl-CoA (n-C16:0CoA) -> CoA + 1,2-dihexadecanoyl-sn-glycerol 3-phosphate  (cytosol)
   Genes: ERR2221154.contigs.RAST.CDS.735 or ERR2221154.contigs.RAST.CDS.860 or ERR2221154.contigs.RAST.CDS.1941
   MetaNetX MNXR94332

49. CDP-diacylglycerol synthetase (n-C16:0) (DASYN160), EC 2.7.7.41
   CTP + H+ + 1,2-dihexadecanoyl-sn-glycerol 3-phosphate -> CDP-1,2-dihexadecanoylglycerol + Diphosphate  (cytosol)
   Genes: ERR2221154.contigs.RAST.CDS.2243
   MetaNetX MNXR82153

50. Phosphatidylglycerol synthase (n-C16:0) (PGSA160), EC 2.7.8.5
   CDP-1,2-dihexadecanoylglycerol + Glycerol 3-phosphate -> CMP + H+ + Phosphatidylglycerophosphate (dihexadecanoyl, n-C16:0)  (cytosol)
   Genes: ERR2221154.contigs.RAST.CDS.675 or ERR2221154.contigs.RAST.CDS.2338
   MetaNetX MNXR69695

51. phosphatidylglycerol phosphate phosphatase (n-C16:0) (PGPP160), EC 3.1.3.27
   H2O + Phosphatidylglycerophosphate (dihexadecanoyl, n-C16:0) -> Phosphatidylglycerol (dihexadecanoyl, n-C16:0) + phosphate  (cytosol)
   Genes: ERR2221154.contigs.RAST.CDS.336
   MetaNetX MNXR69683

52. Phosphatidylserine syntase (n-C16:0) (PSSA160), EC 2.7.8.8
   CDP-1,2-dihexadecanoylglycerol + L-serine -> CMP + H+ + phosphatidylserine (dihexadecanoyl, n-C16:0)  (cytosol)
   Genes: ERR2221154.contigs.RAST.CDS.2361
   MetaNetX MNXR69815

53. Phosphatidylserine decarboxylase (n-C16:0) (PSD160), EC 4.1.1.65
   H+ + phosphatidylserine (dihexadecanoyl, n-C16:0) -> CO2 + phosphatidylethanolamine (dihexadecanoyl, n-C16:0)  (cytosol)
   Genes: ERR2221154.contigs.RAST.CDS.2362
   MetaNetX MNXR69804

54. 1-hexadecanoyl-sn-glycerol 3-phosphate O-acyltransferase (n-C16:0) (AGPAT160), EC 2.3.1.51
   1-hexadecanoyl-sn-glycerol 3-phosphate + Palmitoyl-ACP (n-C16:0ACP) -> acyl carrier protein + 1,2-dihexadecanoyl-sn-glycerol 3-phosphate  (cytosol)
   Genes: ERR2221154.contigs.RAST.CDS.1941 or ERR2221154.contigs.RAST.CDS.735 or ERR2221154.contigs.RAST.CDS.860
   MetaNetX MNXR81583

55. Lysophospholipase L1 (2-acylglycerophosphotidate, n-C16:0) (LPLIPAL1A160), EC 3.1.1.5
   1-hexadecanoyl-sn-glycerol 3-phosphate + H2O -> Glycerol 3-phosphate + H+ + Hexadecanoate (n-C16:0)  (cytosol)
   Genes: ERR2221154.contigs.RAST.CDS.611
   MetaNetX MNXR69334

56. glycerol-3-phosphate acyltransferase (C16:1) (G3PAT161), EC 2.3.1.15
   Glycerol 3-phosphate + cis-hexadec-9-enoyl-[acyl-carrier protein] (n-C16:1) -> 1-hexadec-9-enoyl-sn-glycerol 3-phosphate + acyl carrier protein  (cytosol)
   Genes: ERR2221154.contigs.RAST.CDS.2505 and ERR2221154.contigs.RAST.CDS.2466
   MetaNetX MNXR82925

57. 1-hexadec-7-enoyl-sn-glycerol 3-phosphate O-acyltransferase (n-C16:1) (AGPAT161), EC 2.3.1.51
   1-hexadec-9-enoyl-sn-glycerol 3-phosphate + cis-hexadec-9-enoyl-[acyl-carrier protein] (n-C16:1) -> acyl carrier protein + 1,2-dihexadec-9-enoyl-sn-glycerol 3-phosphate  (cytosol)
   Genes: ERR2221154.contigs.RAST.CDS.1941 or ERR2221154.contigs.RAST.CDS.860 or ERR2221154.contigs.RAST.CDS.735
   MetaNetX MNXR81585

58. CDP-diacylglycerol synthetase (n-C16:1) (DASYN161), EC 2.7.7.41
   CTP + H+ + 1,2-dihexadec-9-enoyl-sn-glycerol 3-phosphate -> CDP-1,2-dihexadec-9-enoylglycerol + Diphosphate  (cytosol)
   Genes: ERR2221154.contigs.RAST.CDS.2243
   MetaNetX MNXR68652

59. Phosphatidylglycerol synthase (n-C16:1) (PGSA161), EC 2.7.8.5
   CDP-1,2-dihexadec-9-enoylglycerol + Glycerol 3-phosphate -> CMP + H+ + Phosphatidylglycerophosphate (dihexadec-9-enoyl, n-C16:1)  (cytosol)
   Genes: ERR2221154.contigs.RAST.CDS.2338 or ERR2221154.contigs.RAST.CDS.675
   MetaNetX MNXR69697

60. phosphatidylglycerol phosphate phosphatase (n-C16:1) (PGPP161), EC 3.1.3.27
   H2O + Phosphatidylglycerophosphate (dihexadec-9-enoyl, n-C16:1) -> Phosphatidylglycerol (dihexadec-9-enoyl, n-C16:1) + phosphate  (cytosol)
   Genes: ERR2221154.contigs.RAST.CDS.336
   MetaNetX MNXR69685

61. Phosphatidylserine syntase (n-C16:1) (PSSA161), EC 2.7.8.8
   CDP-1,2-dihexadec-9-enoylglycerol + L-serine -> CMP + H+ + phosphatidylserine (dihexadec-9-enoyl, n-C16:1)  (cytosol)
   Genes: ERR2221154.contigs.RAST.CDS.2361
   MetaNetX MNXR69816

62. Phosphatidylserine decarboxylase (n-C16:1) (PSD161), EC 4.1.1.65
   H+ + phosphatidylserine (dihexadec-9-enoyl, n-C16:1) -> CO2 + phosphatidylethanolamine (dihexadec-9enoyl, n-C16:1)  (cytosol)
   Genes: ERR2221154.contigs.RAST.CDS.2362
   MetaNetX MNXR84036

63. Lysophospholipase L1 (2-acylglycerophosphotidate, n-C16:1) (LPLIPAL1A161), EC 3.1.1.5
   1-hexadec-9-enoyl-sn-glycerol 3-phosphate + H2O -> Glycerol 3-phosphate + H+ + Hexadecenoate (n-C16:1)  (cytosol)
   Genes: ERR2221154.contigs.RAST.CDS.611
   MetaNetX MNXR80380

64. glycerol-3-phosphate acyltransferase (C18:0) (G3PAT180), EC 2.3.1.15
   Glycerol 3-phosphate + Octadecanoyl-ACP (n-C18:0ACP) -> 1-octadecanoyl-sn-glycerol 3-phosphate + acyl carrier protein  (cytosol)
   Genes: ERR2221154.contigs.RAST.CDS.2466 and ERR2221154.contigs.RAST.CDS.2505
   MetaNetX MNXR82926

65. stearoyl-1-acylglycerol-3-phosphate O-acyltransferase (ACOAAGPAT180), EC 2.3.1.51
   1-octadecanoyl-sn-glycerol 3-phosphate + Stearoyl-CoA (n-C18:0CoA) -> CoA + 1,2-dioctadecanoyl-sn-glycerol 3-phosphate  (cytosol)
   Genes: ERR2221154.contigs.RAST.CDS.735 or ERR2221154.contigs.RAST.CDS.860 or ERR2221154.contigs.RAST.CDS.1941
   MetaNetX MNXR94334

66. CDP-diacylglycerol synthetase (n-C18:0) (DASYN180), EC 2.7.7.41
   CTP + H+ + 1,2-dioctadecanoyl-sn-glycerol 3-phosphate -> CDP-1,2-dioctadecanoylglycerol + Diphosphate  (cytosol)
   Genes: ERR2221154.contigs.RAST.CDS.2243
   MetaNetX MNXR82154

67. Phosphatidylglycerol synthase (n-C18:0) (PGSA180), EC 2.7.8.5
   CDP-1,2-dioctadecanoylglycerol + Glycerol 3-phosphate -> CMP + H+ + Phosphatidylglycerophosphate (dioctadecanoyl, n-C18:0)  (cytosol)
   Genes: ERR2221154.contigs.RAST.CDS.2338 or ERR2221154.contigs.RAST.CDS.675
   MetaNetX MNXR69698

68. phosphatidylglycerol phosphate phosphatase (n-C18:0) (PGPP180), EC 3.1.3.27
   H2O + Phosphatidylglycerophosphate (dioctadecanoyl, n-C18:0) -> Phosphatidylglycerol (dioctadecanoyl, n-C18:0) + phosphate  (cytosol)
   Genes: ERR2221154.contigs.RAST.CDS.336
   MetaNetX MNXR69686

69. Phosphatidylserine syntase (n-C18:0) (PSSA180), EC 2.7.8.8
   CDP-1,2-dioctadecanoylglycerol + L-serine -> CMP + H+ + phosphatidylserine (dioctadecanoyl, n-C18:0)  (cytosol)
   Genes: ERR2221154.contigs.RAST.CDS.2361
   MetaNetX MNXR69817

70. Phosphatidylserine decarboxylase (n-C18:0) (PSD180), EC 4.1.1.65
   H+ + phosphatidylserine (dioctadecanoyl, n-C18:0) -> CO2 + phosphatidylethanolamine (dioctadecanoyl, n-C18:0)  (cytosol)
   Genes: ERR2221154.contigs.RAST.CDS.2362
   MetaNetX MNXR69806

71. 1-octadecanoyl-sn-glycerol 3-phosphate O-acyltransferase (n-C18:0) (AGPAT180), EC 2.3.1.51
   1-octadecanoyl-sn-glycerol 3-phosphate + Octadecanoyl-ACP (n-C18:0ACP) -> acyl carrier protein + 1,2-dioctadecanoyl-sn-glycerol 3-phosphate  (cytosol)
   Genes: ERR2221154.contigs.RAST.CDS.735 or ERR2221154.contigs.RAST.CDS.860 or ERR2221154.contigs.RAST.CDS.1941
   MetaNetX MNXR81586

72. Lysophospholipase L1 (2-acylglycerophosphotidate, n-C18:0) (LPLIPAL1A180), EC 3.1.1.5
   1-octadecanoyl-sn-glycerol 3-phosphate + H2O -> Glycerol 3-phosphate + H+ + octadecanoate (n-C18:0)  (cytosol)
   Genes: ERR2221154.contigs.RAST.CDS.611
   MetaNetX MNXR69336

73. glycerol-3-phosphate acyltransferase (C18:1) (G3PAT181), EC 2.3.1.15
   Glycerol 3-phosphate + cis-octadec-11-enoyl-[acyl-carrier protein] (n-C18:1) -> 1-octadec-11-enoyl-sn-glycerol 3-phosphate + acyl carrier protein  (cytosol)
   Genes: ERR2221154.contigs.RAST.CDS.2505 and ERR2221154.contigs.RAST.CDS.2466
   MetaNetX MNXR82928

74. 1-octadec-7-enoyl-sn-glycerol 3-phosphate O-acyltransferase (n-C18:1) (AGPAT181), EC 2.3.1.51
   1-octadec-11-enoyl-sn-glycerol 3-phosphate + cis-octadec-11-enoyl-[acyl-carrier protein] (n-C18:1) -> acyl carrier protein + 1,2-dioctadec-11-enoyl-sn-glycerol 3-phosphate  (cytosol)
   Genes: ERR2221154.contigs.RAST.CDS.735 or ERR2221154.contigs.RAST.CDS.860 or ERR2221154.contigs.RAST.CDS.1941
   MetaNetX MNXR81588

75. CDP-diacylglycerol synthetase (n-C18:1) (DASYN181), EC 2.7.7.41
   CTP + H+ + 1,2-dioctadec-11-enoyl-sn-glycerol 3-phosphate -> CDP-1,2-dioctadec-11-enoylglycerol + Diphosphate  (cytosol)
   Genes: ERR2221154.contigs.RAST.CDS.2243
   MetaNetX MNXR68654

76. Phosphatidylglycerol synthase (n-C18:1) (PGSA181), EC 2.7.8.5
   CDP-1,2-dioctadec-11-enoylglycerol + Glycerol 3-phosphate -> CMP + H+ + Phosphatidylglycerophosphate (dioctadec-11-enoyl, n-C18:1)  (cytosol)
   Genes: ERR2221154.contigs.RAST.CDS.675 or ERR2221154.contigs.RAST.CDS.2338
   MetaNetX MNXR69699

77. phosphatidylglycerol phosphate phosphatase (n-C18:1) (PGPP181), EC 3.1.3.27
   H2O + Phosphatidylglycerophosphate (dioctadec-11-enoyl, n-C18:1) -> Phosphatidylglycerol (dioctadec-11-enoyl, n-C18:1) + phosphate  (cytosol)
   Genes: ERR2221154.contigs.RAST.CDS.336
   MetaNetX MNXR69687

78. Phosphatidylserine syntase (n-C18:1) (PSSA181), EC 2.7.8.8
   CDP-1,2-dioctadec-11-enoylglycerol + L-serine -> CMP + H+ + phosphatidylserine (dioctadec-11-enoyl, n-C18:1)  (cytosol)
   Genes: ERR2221154.contigs.RAST.CDS.2361
   MetaNetX MNXR69818

79. Phosphatidylserine decarboxylase (n-C18:1) (PSD181), EC 4.1.1.65
   H+ + phosphatidylserine (dioctadec-11-enoyl, n-C18:1) -> CO2 + phosphatidylethanolamine (dioctadec-11-enoyl, n-C18:1)  (cytosol)
   Genes: ERR2221154.contigs.RAST.CDS.2362
   MetaNetX MNXR69807

80. Lysophospholipase L1 (2-acylglycerophosphotidate, n-C18:1) (LPLIPAL1A181), EC 3.1.1.5
   1-octadec-11-enoyl-sn-glycerol 3-phosphate + H2O -> Glycerol 3-phosphate + H+ + octadecenoate (n-C18:1)  (cytosol)
   Genes: ERR2221154.contigs.RAST.CDS.611
   MetaNetX MNXR69337

81. anteisopentadecanoyl-glycerol-3-phosphate O-acyltransferase (G3PATAI15), EC 2.3.1.15
   fa4coa,Anteiso-C15:0 CoA Anteisopentadecanoyl-CoA + Glycerol 3-phosphate + H+ -> 1-anteisopentadecanoyl-sn-glycerol 3-phosphate (12-methyl-tetradecanoyl, anteiso-C15) + CoA  (cytosol)
   Genes: ERR2221154.contigs.RAST.CDS.2505 and ERR2221154.contigs.RAST.CDS.2466
   MetaNetX MNXR28666

82. anteisopentadecanoyl-1-acylglycerol-3-phosphate O-acyltransferase (ACOAAGPATAI15), EC 2.3.1.51
   1-anteisopentadecanoyl-sn-glycerol 3-phosphate (12-methyl-tetradecanoyl, anteiso-C15) + fa4coa,Anteiso-C15:0 CoA Anteisopentadecanoyl-CoA -> CoA + H+ + 1,2-dianteisopentadecanoyl-sn-glycerol 3-phosphate (12-methyl-tetradecanoyl, anteiso-C15)  (cytosol)
   Genes: ERR2221154.contigs.RAST.CDS.1941 or ERR2221154.contigs.RAST.CDS.735 or ERR2221154.contigs.RAST.CDS.860
   MetaNetX MNXR28675

83. anteisopentadecanoyl-phosphatidate cytidylyltransferase (DASYNAI15), EC 2.7.7.41
   CTP + H+ + 1,2-dianteisopentadecanoyl-sn-glycerol 3-phosphate (12-methyl-tetradecanoyl, anteiso-C15) -> CDP-1,2-dianteisopentadecanoylglycerol (12-methyl-tetradecanoyl, anteiso-C15) + Diphosphate  (cytosol)
   Genes: ERR2221154.contigs.RAST.CDS.2243
   MetaNetX MNXR80505

84. anteisopentadecanoyl-CDPdiacylglycerolsn-glycerol-3-phosphate 3-phosphatidyltransferase (PGSAAI15), EC 2.7.8.5
   CDP-1,2-dianteisopentadecanoylglycerol (12-methyl-tetradecanoyl, anteiso-C15) + Glycerol 3-phosphate -> CMP + H+ + Phosphatidylglycerophosphate (12-methyl-tetradecanoyl, anteiso-C15)  (cytosol)
   Genes: ERR2221154.contigs.RAST.CDS.675 or ERR2221154.contigs.RAST.CDS.2338
   MetaNetX MNXR28720

85. anteisopentadecanoyl-Phosphatidylglycerophosphate phosphohydrolase (PGPPAI15), EC 3.1.3.27
   H2O + Phosphatidylglycerophosphate (12-methyl-tetradecanoyl, anteiso-C15) -> Phosphatidylglycerol (12-methyl-tetradecanoyl, anteiso-C15) + phosphate  (cytosol)
   Genes: ERR2221154.contigs.RAST.CDS.336
   MetaNetX MNXR28726

86. anteisopentadecanoyl-CDPdiacylglycerol-serine O-phosphatidyltransferase (PSSAAI15), EC 2.7.8.8
   CDP-1,2-dianteisopentadecanoylglycerol (12-methyl-tetradecanoyl, anteiso-C15) + L-serine -> CMP + H+ + Phosphatidylserine (12-methyl-tetradecanoyl, anteiso-C15)  (cytosol)
   Genes: ERR2221154.contigs.RAST.CDS.2361
   MetaNetX MNXR28687